Organism: Aulographum hederae CBS 113979. Proteins placed by automatic annotation (unreviewed entries).

Member: gluconokinase (EC 2.7.1.12). Genes: K402DRAFT_410935 (A0A6G1H7S2)
  D-gluconate + ATP = 6-phospho-D-gluconate + ADP + H(+) [RHEA:19433]

Pathway: D-gluconate degradation (carbohydrate acid metabolism) in Aulographum hederae CBS 113979.
